Pathway: Mycolic acid biosynthesis - Sagittula sp. MA-2
KEGG pathway sagz00074
Organism: Sagittula sp. MA-2 (Prokaryotes > Bacteria > Alphaproteobacteria > Sagittula)
Genes are placed on KEGG's reference pathway by orthology. The organism may not use every step.
Class: Metabolism > Lipid metabolism

[Reactions]
- Acetyl-CoA => Malonyl-CoA. ATP + Acetyl-CoA + HCO3- <=> ADP + Orthophosphate + Malonyl-CoA (R00742, EC 6.4.1.2). Catalysed by acetyl-CoA/propionyl-CoA/long-chain acyl-CoA carboxylase, biotin carboxylase, biotin carboxyl carrier protein: QNI11_26150, QNI11_27140.
- Malonyl-CoA + Acyl-carrier protein => Malonyl-[acyl-carrier protein]. Malonyl-CoA + Acyl-carrier protein <=> CoA + Malonyl-[acyl-carrier protein] (R01626, EC 2.3.1.39). Catalysed by [acyl-carrier-protein] S-malonyltransferase: fabD (QNI11_07755).
- Very-long-chain acyl-CoA => Very-long-chain alpha-carboxyacyl-CoA. ATP + Very-long-chain acyl-CoA + HCO3- <=> ADP + Orthophosphate + Very-long-chain alpha-carboxyacyl-CoA (R13256, EC 6.4.1.-). Catalysed by acetyl-CoA/propionyl-CoA/long-chain acyl-CoA carboxylase, biotin carboxylase, biotin carboxyl carrier protein: QNI11_26150, QNI11_27140.
- Apo-[acyl-carrier protein] => Acyl-carrier protein. CoA + Apo-[acyl-carrier protein] <=> Adenosine 3',5'-bisphosphate + Acyl-carrier protein (R01625, EC 2.7.8.7). Catalysed by holo-[acyl-carrier protein] synthase: acpS (QNI11_02500).

[Other genes on the map]
- QNI11_07770: acyl carrier protein [K02078]
- QNI11_11505: phosphopantetheine-binding protein [K02078]
